Organism: Halostreptopolyspora alba. Proteins placed by automatic annotation (unreviewed entries).

Other members. Genes: guaD (EFW17_05620, A0A3N0EEG5)

Pathway: guanine degradation (purine metabolism) in Halostreptopolyspora alba.
